Complex: Predicted complex ZNF592-ZNF687
Organism: Homo sapiens
Complex Portal accession: CPX-11658

Components:
ZNF687 (Zinc finger protein 687, UniProt Q8N1G0)
ZNF592 (Zinc finger protein 592, UniProt Q92610)

hu.MAP: huMAP3_03208.1
Evidence: machine learning method evidence used in automatic assertion (ECO:0008004)